Polyketide sugar unit biosynthesis in Prevotella copri 2 (metagenomic species pangenome msp_0224)
Subsystem of Gut microbiome atlas model msp_0224, a genome-scale metabolic model of Prevotella copri 2 (metagenomic species pangenome msp_0224). It holds 4 reactions.
The model file names no subsystems; reactions are grouped by the subsystem or pathway that their identifiers have in BiGG, VMH, KEGG or MetaCyc, so a group may be only a fragment of its pathway.

reaction | equation | compartment | EC | gene rule | PMID
dTDP-4-amino-4,6-dideoxy-D-glucose:2-oxoglutarate aminotransferase | 2-Oxoglutarate + dTDP-4-amino-4,6-dideoxy-D-glucose -> L-Glutamate + dTDP-4-oxo-6-deoxy-D-glucose | cytosol | 2.6.1.33 | - | -
rxn04285 | 2-Oxoglutarate + dTDP-3-amino-3,6-dideoxy-D-glucose -> L-Glutamate + dTDP-3-oxo-6-deoxy-D-glucose | cytosol | 2.6.1.89 | - | -
rxn04288 | 2-Oxoglutarate + dTDP-3-amino-3,4,6-trideoxy-D-glucose -> L-Glutamate + dTDP-3-oxo-4,6-dideoxy-D-glucose | cytosol | 2.6.1.- | - | -
dTDP-4-oxo-2,6-dideoxy-D-glucose:NADP+ 3-oxidoreductase | NADPH + H+ + dTDP-3,4-dioxo-2,6-dideoxy-D-glucose <-> NADP + dTDP-4-oxo-2,6-dideoxy-D-glucose | cytosol | 1.1.1.- | - | -